MapMan bin: Vesicle trafficking > Golgi-ER retrograde trafficking > vesicle tethering > COG tethering complex > component COG7
Species: Sequoiadendron giganteum
Database: MapMan bin assignment (PLAZA 5.0)
Identifier: 22.2.3.1.7
Parent bin: Vesicle trafficking > Golgi-ER retrograde trafficking > vesicle tethering > COG tethering complex

Genes assigned to this bin (5):
SEGI_05738, SEGI_08321, SEGI_13446, SEGI_24302, SEGI_29591
